Organism: Ananas comosus
Source: MapMan bin assignment (PLAZA 5.0)

Genes assigned to this bin (1):
- LOC109720468 (peroxisome biogenesis protein 6)

MapMan bin: Protein translocation > peroxisome > importomer translocation system > receptor export system > Pex1-Pex6 subcomplex > component Pex6
Identifier: 23.4.1.5.1.2
Parent bin: Protein translocation > peroxisome > importomer translocation system > receptor export system > Pex1-Pex6 subcomplex
